Glycerophospholipid metabolism in Corynebacterium kutscheri DSM 20755
Subsystem of EMBL GEMs Corynebacterium kutscheri DSM 20755, a genome-scale metabolic model of Corynebacterium kutscheri DSM 20755. It holds 65 reactions and 8 genes.
The model file names no subsystems; reactions are grouped by the subsystem or pathway that their identifiers have in BiGG, VMH, KEGG or MetaCyc, so a group may be only a fragment of its pathway.

reaction | equation | compartment | EC | gene rule | PMID
2-acyl-glycerophospho-ethanolamine acyltransferase (n-C12:0) | 2-Acyl-sn-glycero-3-phosphoethanolamine (n-C12:0) + ATP + Dodecanoate (n-C12:0) -> AMP + Phosphatidylethanolamine (didodecanoyl, n-C12:0) + Diphosphate | cytosol | - | - | -
2-acyl-glycerophospho-ethanolamine acyltransferase (n-C14:0) | 2-Acyl-sn-glycero-3-phosphoethanolamine (n-C14:0) + ATP + Tetradecanoate (n-C14:0) -> AMP + Phosphatidylethanolamine (ditetradecanoyl, n-C14:0) + Diphosphate | cytosol | - | - | -
2-acyl-glycerophospho-ethanolamine acyltransferase (n-C14:1) | 2-Acyl-sn-glycero-3-phosphoethanolamine (n-C14:1) + ATP + Tetradecenoate (n-C14:1) -> AMP + Phosphatidylethanolamine (ditetradec-7-enoyl, n-C14:1) + Diphosphate | cytosol | - | - | -
2-acyl-glycerophospho-ethanolamine acyltransferase (n-C16:0) | 2-Acyl-sn-glycero-3-phosphoethanolamine (n-C16:0) + ATP + Hexadecanoate (n-C16:0) -> AMP + Phosphatidylethanolamine (dihexadecanoyl, n-C16:0) + Diphosphate | cytosol | 2.3.1.40 | - | -
2-acyl-glycerophospho-ethanolamine acyltransferase (n-C16:1) | 2-Acyl-sn-glycero-3-phosphoethanolamine (n-C16:1) + ATP + Hexadecenoate (n-C16:1) -> AMP + Phosphatidylethanolamine (dihexadec-9enoyl, n-C16:1) + Diphosphate | cytosol | - | - | -
2-acyl-glycerophospho-ethanolamine acyltransferase (n-C18:0) | 2-Acyl-sn-glycero-3-phosphoethanolamine (n-C18:0) + ATP + Octadecanoate (n-C18:0) -> AMP + Phosphatidylethanolamine (dioctadecanoyl, n-C18:0) + Diphosphate | cytosol | 2.3.1.40 | - | -
2-acyl-glycerophospho-ethanolamine acyltransferase (n-C18:1) | 2-Acyl-sn-glycero-3-phosphoethanolamine (n-C18:1) + ATP + Octadecenoate (n-C18:1) -> AMP + Phosphatidylethanolamine (dioctadec-11-enoyl, n-C18:1) + Diphosphate | cytosol | - | - | -
2-acyl-glycerophospho-glycerol acyltransferase (n-C14:0) | 2-Acyl-sn-glycero-3-phosphoglycerol (n-C14:0) + ATP + Tetradecanoate (n-C14:0) -> AMP + Phosphatidylglycerol (ditetradecanoyl, n-C14:0) + Diphosphate | cytosol | - | - | -
2-acyl-glycerophospho-glycerol acyltransferase (n-C16:0) | 2-Acyl-sn-glycero-3-phosphoglycerol (n-C16:0) + ATP + Hexadecanoate (n-C16:0) -> AMP + Phosphatidylglycerol (dihexadecanoyl, n-C16:0) + Diphosphate | cytosol | - | - | -
2-acyl-glycerophospho-glycerol acyltransferase (n-C16:1) | 2-Acyl-sn-glycero-3-phosphoglycerol (n-C16:1) + ATP + Hexadecenoate (n-C16:1) -> AMP + Phosphatidylglycerol (dihexadec-9-enoyl, n-C16:1) + Diphosphate | cytosol | - | - | -
2-acyl-glycerophospho-glycerol acyltransferase (n-C18:1) | 2-Acyl-sn-glycero-3-phosphoglycerol (n-C18:1) + ATP + Octadecenoate (n-C18:1) -> AMP + Phosphatidylglycerol (dioctadec-11-enoyl, n-C18:1) + Diphosphate | cytosol | - | - | -
Diacylglycerol kinase (n-C12:0) | 1,2-Diacyl-sn-glycerol (didodecanoyl, n-C12:0) + ATP -> ADP + H+ + 1,2-didodecanoyl-sn-glycerol 3-phosphate | cytosol | - | WP_046441118.1 | -
CDP-diacylglycerol synthetase (n-C12:0) | CTP + H+ + 1,2-didodecanoyl-sn-glycerol 3-phosphate -> CDP-1,2-didodecanoylglycerol + Diphosphate | cytosol | 2.7.7.41 | - | -
Phosphatidylglycerol synthase (n-C12:0) | CDP-1,2-didodecanoylglycerol + Glycerol 3-phosphate -> CMP + H+ + Phosphatidylglycerophosphate (didodecanoyl, n-C12:0) | cytosol | 2.7.8.5 | - | -
Phosphatidylglycerol phosphate phosphatase (n-C14:0) | H2O + Phosphatidylglycerophosphate (didodecanoyl, n-C12:0) -> Phosphatidylglycerol (didodecanoyl, n-C12:0) + Phosphate | cytosol | 3.1.3.27 | - | -
Diacylglycerol kinase (n-C14:1) | 1,2-Diacyl-sn-glycerol (ditetradec-7-enoyl, n-C14:1) + ATP -> ADP + H+ + 1,2-ditetradec-7-enoyl-sn-glycerol 3-phosphate | cytosol | - | WP_046441118.1 | -
CDP-diacylglycerol synthetase (n-C14:1) | CTP + H+ + 1,2-ditetradec-7-enoyl-sn-glycerol 3-phosphate -> CDP-1,2-ditetradec-7-enoylglycerol + Diphosphate | cytosol | 2.7.7.41 | - | -
Phosphatidylglycerol synthase (n-C14:1) | CDP-1,2-ditetradec-7-enoylglycerol + Glycerol 3-phosphate -> CMP + H+ + Phosphatidylglycerophosphate (ditetradec-7-enoyl, n-C14:1) | cytosol | - | - | -
Phosphatidylglycerol phosphate phosphatase (n-C14:1) | H2O + Phosphatidylglycerophosphate (ditetradec-7-enoyl, n-C14:1) -> Phosphatidylglycerol (ditetradec-7-enoyl, n-C14:1) + Phosphate | cytosol | - | - | -
Diacylglycerol kinase (n-C16:0) | 1,2-Diacyl-sn-glycerol (dihexadecanoyl, n-C16:0) + ATP -> ADP + H+ + 1,2-dihexadecanoyl-sn-glycerol 3-phosphate | cytosol | 2.7.1.107 | WP_046441118.1 | -
CDP-diacylglycerol synthetase (n-C16:0) | CTP + H+ + 1,2-dihexadecanoyl-sn-glycerol 3-phosphate -> CDP-1,2-dihexadecanoylglycerol + Diphosphate | cytosol | 2.7.7.41 | WP_046439769.1 | -
CDPPT160 | CDP-1,2-dihexadecanoylglycerol + Myo-Inositol -> CMP + H+ + Phosphatidyl 1D myo inositol | cytosol | - | WP_083966430.1 | -
Phosphatidylglycerol synthase (n-C16:0) | CDP-1,2-dihexadecanoylglycerol + Glycerol 3-phosphate -> CMP + H+ + Phosphatidylglycerophosphate (dihexadecanoyl, n-C16:0) | cytosol | 2.7.8.5 | WP_046439700.1 | -
Diacylglycerol kinase (n-C18:0) | 1,2-Diacyl-sn-glycerol (dioctadecanoyl, n-C18:0) + ATP -> ADP + H+ + 1,2-dioctadecanoyl-sn-glycerol 3-phosphate | cytosol | - | WP_046441118.1 | -
CDP-diacylglycerol synthetase (n-C18:0) | CTP + H+ + 1,2-dioctadecanoyl-sn-glycerol 3-phosphate -> CDP-1,2-dioctadecanoylglycerol + Diphosphate | cytosol | 2.7.7.41 | - | -
Phosphatidylglycerol synthase (n-C18:0) | CDP-1,2-dioctadecanoylglycerol + Glycerol 3-phosphate -> CMP + H+ + Phosphatidylglycerophosphate (dioctadecanoyl, n-C18:0) | cytosol | 2.7.8.5 | - | -
Phosphatidylglycerol phosphate phosphatase (n-C18:0) | H2O + Phosphatidylglycerophosphate (dioctadecanoyl, n-C18:0) -> Phosphatidylglycerol (dioctadecanoyl, n-C18:0) + Phosphate | cytosol | 3.1.3.27 | - | -
Glycerophosphodiester phosphodiesterase (Glycerophosphoethanolamine) | Sn-Glycero-3-phosphoethanolamine + H2O -> Ethanolamine + Glycerol 3-phosphate + H+ | cytosol | 3.1.4.46 | WP_046440764.1 | -
Glycerol-3-phosphate acyltransferase (C16:0) | Glycerol 3-phosphate + Palmitoyl-ACP (n-C16:0ACP) -> 1-hexadecanoyl-sn-glycerol 3-phosphate + Acyl carrier protein | cytosol | 2.3.1.15 | - | -
1-hexadecanoyl-sn-glycerol 3-phosphate O-acyltransferase (n-C16:0) | 1-hexadecanoyl-sn-glycerol 3-phosphate + Palmitoyl-ACP (n-C16:0ACP) -> Acyl carrier protein + 1,2-dihexadecanoyl-sn-glycerol 3-phosphate | cytosol | 2.3.1.51 | WP_046439932.1 | -
Glycerol-3-phosphate dehydrogenase (NAD) | Glycerol 3-phosphate + NAD+ <-> Dihydroxyacetone phosphate + H+ + NADH | cytosol | 1.1.1.94 | WP_046441191.1 | -
Phosphatidate phosphatase (periplasmic, n-C16:0) | H2O + 1,2-dihexadecanoyl-sn-glycerol 3-phosphate -> 1,2-Diacyl-sn-glycerol (dihexadecanoyl, n-C16:0) + Phosphate | periplasm | 3.1.3.4 | - | -
Phosphatidylglycerol phosphate phosphatase (periplasm, n-C16:0) | H2O + Phosphatidylglycerophosphate (dihexadecanoyl, n-C16:0) -> Phosphatidylglycerol (dihexadecanoyl, n-C16:0) + Phosphate | periplasm | 3.1.3.27 | - | -
Phospholipase A1 (phosphatidylglycerol, n-C16:0) (periplasm) | H2O + Phosphatidylglycerol (dihexadecanoyl, n-C16:0) -> 2-Acyl-sn-glycero-3-phosphoglycerol (n-C16:0) + H+ + Hexadecanoate (n-C16:0) | periplasm | - | - | -
Phospholipase A2 (phosphatidylglycerol, n-C16:0) (periplasm) | H2O + Phosphatidylglycerol (dihexadecanoyl, n-C16:0) -> 1-Acyl-sn-glycero-3-phosphoglycerol (n-C16:0) + H+ + Hexadecanoate (n-C16:0) | periplasm | - | - | -
Lysophospholipase L1 (2-acylglycerophosphoglycerol, n-C16:0) (periplasm) | 1-Acyl-sn-glycero-3-phosphoglycerol (n-C16:0) + H2O -> Glycerophosphoglycerol + H+ + Hexadecanoate (n-C16:0) | periplasm | - | - | -
Phospholipase A1 (phosphatidylethanolamine, n-C12:0) (periplasm) | H2O + Phosphatidylethanolamine (didodecanoyl, n-C12:0) -> 2-Acyl-sn-glycero-3-phosphoethanolamine (n-C12:0) + Dodecanoate (n-C12:0) + H+ | periplasm | - | - | -
Phospholipase A1 (phosphatidylethanolamine, n-C14:0) (periplasm) | H2O + Phosphatidylethanolamine (ditetradecanoyl, n-C14:0) -> 2-Acyl-sn-glycero-3-phosphoethanolamine (n-C14:0) + H+ + Tetradecanoate (n-C14:0) | periplasm | - | - | -
Phospholipase A1 (phosphatidylethanolamine, n-C14:1) (periplasm) | H2O + Phosphatidylethanolamine (ditetradec-7-enoyl, n-C14:1) -> 2-Acyl-sn-glycero-3-phosphoethanolamine (n-C14:1) + H+ + Tetradecenoate (n-C14:1) | periplasm | - | - | -
Phospholipase A1 (phosphatidylethanolamine, n-C16:0) (periplasm) | H2O + Phosphatidylethanolamine (dihexadecanoyl, n-C16:0) -> 2-Acyl-sn-glycero-3-phosphoethanolamine (n-C16:0) + H+ + Hexadecanoate (n-C16:0) | periplasm | 3.1.1.32 | - | -
Phospholipase A1 (phosphatidylethanolamine, n-C16:1) (periplasm) | H2O + Phosphatidylethanolamine (dihexadec-9enoyl, n-C16:1) -> 2-Acyl-sn-glycero-3-phosphoethanolamine (n-C16:1) + H+ + Hexadecenoate (n-C16:1) | periplasm | - | - | -
Phospholipase A1 (phosphatidylethanolamine, n-C18:0) (periplasm) | H2O + Phosphatidylethanolamine (dioctadecanoyl, n-C18:0) -> 2-Acyl-sn-glycero-3-phosphoethanolamine (n-C18:0) + H+ + Octadecanoate (n-C18:0) | periplasm | 3.1.1.32 | - | -
Phospholipase A1 (phosphatidylethanolamine, n-C18:1) (periplasm) | H2O + Phosphatidylethanolamine (dioctadec-11-enoyl, n-C18:1) -> 2-Acyl-sn-glycero-3-phosphoethanolamine (n-C18:1) + H+ + Octadecenoate (n-C18:1) | periplasm | - | - | -
Phospholipase A1 (phosphatidylglycerol, n-C14:0) (periplasm) | H2O + Phosphatidylglycerol (ditetradecanoyl, n-C14:0) -> 2-Acyl-sn-glycero-3-phosphoglycerol (n-C14:0) + H+ + Tetradecanoate (n-C14:0) | periplasm | - | - | -
Phospholipase A1 (phosphatidylglycerol, n-C16:1) (periplasm) | H2O + Phosphatidylglycerol (dihexadec-9-enoyl, n-C16:1) -> 2-Acyl-sn-glycero-3-phosphoglycerol (n-C16:1) + H+ + Hexadecenoate (n-C16:1) | periplasm | - | - | -
Phospholipase A1 (phosphatidylglycerol, n-C18:1) (periplasm) | H2O + Phosphatidylglycerol (dioctadec-11-enoyl, n-C18:1) -> 2-Acyl-sn-glycero-3-phosphoglycerol (n-C18:1) + H+ + Octadecenoate (n-C18:1) | periplasm | - | - | -
CDP-Diacylglycerol pyrophostatase (C16:0, C19:0) | H2O + Cdp diacylglycerol (C16:0, C19:0) -> CMP + 2 H+ + 1,2-sn-glycerol 3-phosphate | cytosol | - | - | -
CDP-diacylglycerol synthetase (C16:0, C19:0) | CTP + H+ + 1,2-sn-glycerol 3-phosphate -> Diphosphate + Cdp diacylglycerol (C16:0, C19:0) | cytosol | - | WP_046439769.1 | -
CDAPPA190 | H2O + Cdp diacylglycerol (C19:0, C19:0) -> CMP + 2 H+ + 1,2-sn-glycerol 3-phosphate | cytosol | - | - | -
DASYN190190 | CTP + H+ + 1,2-sn-glycerol 3-phosphate -> Diphosphate + Cdp diacylglycerol (C19:0, C19:0) | cytosol | - | WP_046439769.1 | -
Cardiolipin hydrolase (periplasm, n-C12:0) | Cardiolipin (tetradodecanoyl, n-C12:0) + H2O -> H+ + 1,2-didodecanoyl-sn-glycerol 3-phosphate + Phosphatidylglycerol (didodecanoyl, n-C12:0) | periplasm | - | - | -
Phosphatidate phosphatase (periplasmic, n-C12:0) | H2O + 1,2-didodecanoyl-sn-glycerol 3-phosphate -> 1,2-Diacyl-sn-glycerol (didodecanoyl, n-C12:0) + Phosphate | periplasm | - | - | -
Cardiolipin synthase (periplasmic, n-C12:0) | 2 Phosphatidylglycerol (didodecanoyl, n-C12:0) <-> Cardiolipin (tetradodecanoyl, n-C12:0) + Glycerol | periplasm | - | WP_046440557.1 | -
Cardiolipin synthase (periplasmic, n-C14:1) | 2 Phosphatidylglycerol (ditetradec-7-enoyl, n-C14:1) <-> Cardiolipin (tetratetradec-7-enoyl, n-C14:1) + Glycerol | periplasm | - | WP_046440557.1 | -
Cardiolipin hydrolase (periplasm, n-C14:1) | Cardiolipin (tetratetradec-7-enoyl, n-C14:1) + H2O -> H+ + 1,2-ditetradec-7-enoyl-sn-glycerol 3-phosphate + Phosphatidylglycerol (ditetradec-7-enoyl, n-C14:1) | periplasm | - | - | -
Phosphatidate phosphatase (periplasmic, n-C14:1) | H2O + 1,2-ditetradec-7-enoyl-sn-glycerol 3-phosphate -> 1,2-Diacyl-sn-glycerol (ditetradec-7-enoyl, n-C14:1) + Phosphate | periplasm | - | - | -
Cardiolipin synthase (periplasmic, n-C18:0) | 2 Phosphatidylglycerol (dioctadecanoyl, n-C18:0) <-> Cardiolipin (tetraoctadecanoyl, n-C18:0) + Glycerol | periplasm | - | WP_046440557.1 | -
Cardiolipin hydrolase (periplasm, n-C18:0) | Cardiolipin (tetraoctadecanoyl, n-C18:0) + H2O -> H+ + 1,2-dioctadecanoyl-sn-glycerol 3-phosphate + Phosphatidylglycerol (dioctadecanoyl, n-C18:0) | periplasm | - | - | -
Phosphatidate phosphatase (periplasmic, n-C18:0) | H2O + 1,2-dioctadecanoyl-sn-glycerol 3-phosphate -> 1,2-Diacyl-sn-glycerol (dioctadecanoyl, n-C18:0) + Phosphate | periplasm | - | - | -
Diacylglycerol kinase (n-C14:0) | 1,2-Diacyl-sn-glycerol (ditetradecanoyl, n-C14:0) + ATP -> ADP + H+ + 1,2-ditetradecanoyl-sn-glycerol 3-phosphate | cytosol | - | WP_046441118.1 | -
Phosphatidate phosphatase (n-C14:0) | H2O + 1,2-ditetradecanoyl-sn-glycerol 3-phosphate -> 1,2-Diacyl-sn-glycerol (ditetradecanoyl, n-C14:0) + Phosphate | cytosol | - | - | -
Diacylglycerol kinase (n-C16:1) | 1,2-Diacyl-sn-glycerol (dihexadec-9-enoyl, n-C16:1) + ATP -> ADP + H+ + 1,2-dihexadec-9-enoyl-sn-glycerol 3-phosphate | cytosol | - | WP_046441118.1 | -
Phosphatidate phosphatase (n-C16:1) | H2O + 1,2-dihexadec-9-enoyl-sn-glycerol 3-phosphate -> 1,2-Diacyl-sn-glycerol (dihexadec-9-enoyl, n-C16:1) + Phosphate | cytosol | - | - | -
Diacylglycerol kinase (n-C18:1) | 1,2-Diacyl-sn-glycerol (dioctadec-11-enoyl, n-C18:1) + ATP -> ADP + H+ + 1,2-dioctadec-11-enoyl-sn-glycerol 3-phosphate | cytosol | - | WP_046441118.1 | -
Phosphatidate phosphatase (n-C18:1) | H2O + 1,2-dioctadec-11-enoyl-sn-glycerol 3-phosphate -> 1,2-Diacyl-sn-glycerol (dioctadec-11-enoyl, n-C18:1) + Phosphate | cytosol | - | - | -

Genes: WP_046439932.1, WP_083966430.1, WP_046440557.1, WP_046441118.1, WP_046439769.1, WP_046441191.1, WP_046440764.1, WP_046439700.1